# Biosynthesis of various plant secondary metabolites - Candidatus Nitricoxidivorans perseverans
KEGG pathway npv00999
Organism: Candidatus Nitricoxidivorans perseverans (Prokaryotes > Bacteria > Betaproteobacteria > Nitricoxidivorans)
Derived from the reference map by orthology, which does not show that the pathway is active here.
Class: Metabolism > Biosynthesis of other secondary metabolites

Reactions
L-Methionine => S-Adenosyl-L-methionine. Orthophosphate + Diphosphate + S-Adenosyl-L-methionine <=> ATP + L-Methionine + H2O (R00177, EC 2.5.1.6). Catalysed by S-adenosylmethionine synthetase: metK (OHM77_11345).
3-Dehydroshikimate => 3,5-Dehydroshikimate. 3-Dehydroshikimate + NADP+ <=> 3,5-Dehydroshikimate + NADPH + H+ (R12885, EC 1.1.1.25). Catalysed by shikimate dehydrogenase: aroE (OHM77_07865).
